Iron-sulfur cluster biosynthesis in Amorphotheca resinae ATCC 22711

Class: Cofactor biosynthesis. Proteins placed by automatic annotation (unreviewed entries).

Other members. Genes: M430DRAFT_54916 (A0A2T3BDC3)
